A KEGG organism pathway
Organism: Deinococcus grandis (Prokaryotes > Bacteria > Deinococcota > Deinococcus)
Derived from the reference map by orthology, which does not show that the pathway is active here.

[Reaction sequence 1 (genes listed for only part of it)]
Step 1: Malonyl-[acyl-carrier protein] => Malonyl-[acp] methyl ester. Reaction R09543. No gene is listed for this step.
Step 2: Malonyl-[acp] methyl ester => 3-Ketoglutaryl-[acp] methyl ester. Malonyl-[acp] methyl ester + Malonyl-[acyl-carrier protein] <=> 3-Ketoglutaryl-[acp] methyl ester + CO2 + Acyl-carrier protein (R10115, EC 2.3.1.179). Catalysed by 3-oxoacyl-[acyl-carrier-protein] synthase II: DEGR_24080.
Step 3: 3-Ketoglutaryl-[acp] methyl ester => 3-Hydroxyglutaryl-[acp] methyl ester. 3-Ketoglutaryl-[acp] methyl ester + NADPH + H+ <=> 3-Hydroxyglutaryl-[acp] methyl ester + NADP+ (R10116, EC 1.1.1.100). Catalysed by 3-oxoacyl-[acyl-carrier protein] reductase: DEGR_05930, DEGR_06300, DEGR_24060.
Step 4: 3-Hydroxyglutaryl-[acp] methyl ester => Enoylglutaryl-[acp] methyl ester. 3-Hydroxyglutaryl-[acp] methyl ester <=> Enoylglutaryl-[acp] methyl ester + H2O (R10117, EC 4.2.1.59). Catalysed by 3-hydroxyacyl-[acyl-carrier-protein] dehydratase: fabZ (DEGR_13440).
Step 5: Enoylglutaryl-[acp] methyl ester => Glutaryl-[acp] methyl ester. Enoylglutaryl-[acp] methyl ester + NADPH + H+ <=> Glutaryl-[acp] methyl ester + NADP+ (R10118, EC 1.3.1.10). Catalysed by enoyl-[acyl-carrier protein] reductase I: DEGR_02010.
Step 6: Glutaryl-[acp] methyl ester => 3-Ketopimeloyl-[acp] methyl ester. Glutaryl-[acp] methyl ester + Malonyl-[acyl-carrier protein] <=> 3-Ketopimeloyl-[acp] methyl ester + CO2 + Acyl-carrier protein (R10119, EC 2.3.1.179). Catalysed by 3-oxoacyl-[acyl-carrier-protein] synthase II: DEGR_24080.
Step 7: 3-Ketopimeloyl-[acp] methyl ester => 3-Hydroxypimeloyl-[acp] methyl ester. 3-Ketopimeloyl-[acp] methyl ester + NADPH + H+ <=> 3-Hydroxypimeloyl-[acp] methyl ester + NADP+ (R10120, EC 1.1.1.100). Catalysed by 3-oxoacyl-[acyl-carrier protein] reductase: DEGR_05930, DEGR_06300, DEGR_24060.
Step 8: 3-Hydroxypimeloyl-[acp] methyl ester => Enoylpimeloyl-[acp] methyl ester. 3-Hydroxypimeloyl-[acp] methyl ester <=> Enoylpimeloyl-[acp] methyl ester + H2O (R10121, EC 4.2.1.59). Catalysed by 3-hydroxyacyl-[acyl-carrier-protein] dehydratase: fabZ.
Step 9: Enoylpimeloyl-[acp] methyl ester => Pimeloyl-[acyl-carrier protein] methyl ester. Enoylpimeloyl-[acp] methyl ester + NADPH + H+ <=> Pimeloyl-[acyl-carrier protein] methyl ester + NADP+ (R10122, EC 1.3.1.10). Catalysed by enoyl-[acyl-carrier protein] reductase I: DEGR_02010.
Step 10: Pimeloyl-[acyl-carrier protein] methyl ester => Pimeloyl-[acyl-carrier protein]. Reaction R09725. No gene is listed for this step.

[Further reactions]
* Biotin => Biotinyl-5'-AMP. ATP + Biotin <=> Diphosphate + Biotinyl-5'-AMP (R01074, EC 6.3.4.15). Catalysed by BirA family transcriptional regulator, biotin operon repressor / biotin---[acetyl-CoA-carboxylase] ligase: DEGR_01000.
* Biotinyl-5'-AMP => Holo-[carboxylase]. Biotinyl-5'-AMP + Apo-[carboxylase] <=> AMP + Holo-[carboxylase] (R05145, EC 6.3.4.15). Catalysed by BirA family transcriptional regulator, biotin operon repressor / biotin---[acetyl-CoA-carboxylase] ligase: DEGR_01000.

This pathway is Biotin metabolism - Deinococcus grandis.
KEGG pathway dga00780
Class: Metabolism > Metabolism of cofactors and vitamins
